Organism: Thermosulfurimonas dismutans. Proteins placed by automatic annotation (unreviewed entries).

Member: phosphatidylglycerol--prolipoprotein diacylglyceryl transferase (EC 2.5.1.145). Genes: lgt (TDIS_1127, A0A179D5G0)
  L-cysteinyl-[prolipoprotein] + a 1,2-diacyl-sn-glycero-3-phospho-(1'-sn-glycerol) = an S-1,2-diacyl-sn-glyceryl-L-cysteinyl-[prolipoprotein] + sn-glycerol 1-phosphate + H(+) [RHEA:56712]

Pathway: lipoprotein biosynthesis (diacylglyceryl transfer) (protein modification) in Thermosulfurimonas dismutans.
